Isopentenyl diphosphate biosynthesis via mevalonate pathway in Mycena sanguinolenta

Class: Isoprenoid biosynthesis. Proteins placed by automatic annotation (unreviewed entries).

Sub-pathway: isopentenyl diphosphate from (R)-mevalonate
Step 1 of 3: mevalonate kinase (EC 2.7.1.36). Genes: MSAN_00405100 (A0A8H6ZGG6)
  (R)-mevalonate + ATP = (R)-5-phosphomevalonate + ADP + H(+) [RHEA:17065]
Step 2 of 3: phosphomevalonate kinase (EC 2.7.4.2). Genes: MSAN_00030700 (A0A8H6ZED8)
  (R)-5-phosphomevalonate + ATP = (R)-5-diphosphomevalonate + ADP [RHEA:16341]
Step 3 of 3: diphosphomevalonate decarboxylase (EC 4.1.1.33). Genes: MSAN_01860900 (A0A8H7CS74)
  (R)-5-diphosphomevalonate + ATP = isopentenyl diphosphate + ADP + CO2 + phosphate [RHEA:23732]
